L-leucine biosynthesis in Pandoraea oxalativorans

Class: Amino-acid biosynthesis. Proteins placed by automatic annotation (unreviewed entries).

Sub-pathway: L-leucine from 3-methyl-2-oxobutanoate
Step 1 of 4: 2-isopropylmalate synthase (EC 2.3.3.13). Genes: leuA (MB84_08280, A0A0E3YAE7), leuA (MB84_19445, A0A0E3YEX2)
  3-methyl-2-oxobutanoate + acetyl-CoA + H2O = (2S)-2-isopropylmalate + CoA + H(+) [RHEA:21524]
Step 2 of 4: 3-isopropylmalate dehydratase (EC 4.2.1.33). Genes: leuD (MB84_13760, A0A0E3U7D1), leuD (MB84_23870, A0A0E3U929), leuD (MB84_06130, A0A0E3YBB7), leuC (MB84_06135, A0A0E3YC08), leuC (MB84_13750, A0A0E3YE88), MB84_23865 (A0A0E3YGN1)
  (2R,3S)-3-isopropylmalate = (2S)-2-isopropylmalate [RHEA:32287]
Step 3 of 4: 3-isopropylmalate dehydrogenase (EC 1.1.1.85). Genes: leuB (MB84_13765, A0A0E3U6V5)
  (2R,3S)-3-isopropylmalate + NAD(+) = 4-methyl-2-oxopentanoate + CO2 + NADH [RHEA:32271]
Step 4 of 4: branched-chain-amino-acid transaminase (EC 2.6.1.42). Genes: MB84_07800 (A0A0E3YBR8)
  L-isoleucine + 2-oxoglutarate = (S)-3-methyl-2-oxopentanoate + L-glutamate [RHEA:24801]
  L-leucine + 2-oxoglutarate = 4-methyl-2-oxopentanoate + L-glutamate [RHEA:18321]
  L-valine + 2-oxoglutarate = 3-methyl-2-oxobutanoate + L-glutamate [RHEA:24813]
